L-valine degradation in Aphis glycines

Class: Amino-acid degradation. Proteins placed by automatic annotation (unreviewed entries).

Member: 3-hydroxyisobutyrate dehydrogenase (EC 1.1.1.31). Genes: AGLY_010483 (A0A6G0TFU3)
  3-hydroxy-2-methylpropanoate + NAD(+) = 2-methyl-3-oxopropanoate + NADH + H(+) [RHEA:17681]
Member: 3-hydroxyisobutyryl-CoA hydrolase (EC 3.1.2.4). Genes: AGLY_002505 (A0A6G0U0K4)
  3-hydroxy-2-methylpropanoyl-CoA + H2O = 3-hydroxy-2-methylpropanoate + CoA + H(+) [RHEA:20888]
